ent-kaurene biosynthesis I

Organism: Malus domestica
Source: MdomesticaCyc enzyme list, placed on PMN pathways by enzyme name (computationally predicted pathway/genome database)

Steps:
1. geranylgeranyl diphosphate => (-)-ent-copalyl diphosphate (EC 5.5.1.13; 5.5.1.13-RXN)
   enzyme: ent-copalyl diphosphate synthase, encoded by MD03G1263500, MD03G1263600, MD11G1208500, MD11G1208700, MD11G1284300
2. (-)-ent-copalyl diphosphate => diphosphate + ent-kaurene (EC 4.2.3.19; 4.2.3.19-RXN)
   enzyme: ent-kaurene synthase, encoded by MD03G1187200, MD10G1215700, MD10G1215900, MD10G1216200

Genes (9): MD03G1263500, MD03G1263600, MD11G1208500, MD11G1208700, MD11G1284300, MD03G1187200, MD10G1215700, MD10G1215900, MD10G1216200

Identifier: PWY-5032
Pathway class: Gibberellin and Gibberellin Precursor Biosynthesis
Part of: superpathway of gibberellin GA12 biosynthesis
Linked pathways: ent-kaurene -> GA12 biosynthesis
Evidence in the reference record: experimental

Summary (from the reference record of this pathway):
General information: The biosynthesis of ent-kaurene represents the first committed step in the biosynthesis of gibberellins in the terpenoid biosynthesis. As diterpenoids, gibberellins are synthesized from the geranylgeranyl diphosphate (GGPP), which is also an essential precursor in the biosynthesis of several isoprenoids necessary for plant growth and development such as carotenoids, prenyl quinines, chlorophylls and formation of geranygeranylated proteins. GGPP synthase catalyzes the condensation of IPP (originating, in plants, from the plastidic methylerythritol phosphate pathway I) with an allylic prenyl diphosphate FPP to give GGPP. Cyclization of the linear GGPP to the tetracyclic ent-kaurene occurs in two steps; first GGPP is converted to the bicyclic compound ent-copalyl diphosphate by an enzyme called copalyl diphosphate synthase (CPS) which is then converted to ent-kaurene by an ent-kaurene synthase (KS). In Arabidopsis, these enzymes have been shown to be localized in plastids. In the fungi Gibberella fujikuroi and Phaeosphaeria spp. CPS and KS activities reside in the same protein, albeit in separate catalytic sites [PMID 9268298, 10644675, 10803977]. In plants, however, both activities are carried by two separate enzymes. In Arabidopsis CPS transcripts are present in much lower quantities than those of KS transcripts, indicating that CPS may act as a bottle-neck regulator functioning as a branch point in terpenoid biosynthesis, and committing to the synthesis of ent-kaurenoids and GAs.
